Organism: Pluralibacter gergoviae FB2, genome GCF_000757785.1 (Gammaproteobacteria); 2 of 2 orthologous groups of one pathway present.

- AceA, Isocitrate lyase (COG2224; EC 4.1.3.1): LG71_RS05230 (WP_043081626.1, 434 aa)
  D-threo-isocitrate = glyoxylate + succinate
- AceB, Malate synthase (COG2225; EC 2.3.3.9): LG71_RS05225 (WP_043081625.1, 533 aa)
  glyoxylate + acetyl-CoA + H2O = (S)-malate + CoA + H(+)

Pathway or system: TCA cycle, glyoxylate bypass.
